EMBL GEMs Magnetospirillum moscoviense BB 1: Glycine, serine, alanine, and threonine metabolism
Organism: Magnetospirillum moscoviense BB 1
3 reactions and 2 genes.
The model file names no subsystems; reactions are grouped by the subsystem or pathway that their identifiers have in BiGG, VMH, KEGG or MetaCyc, so a group may be only a fragment of its pathway.

1. HSDx, EC 1.1.1.3
   L-Homoserine + NAD+ ⇌ L-Aspartate 4-semialdehyde + H+ + NADH  (cytosol)
   Genes: WP_068499604.1

2. L-allo-Threonine Aldolase (THRA2i), EC 4.1.2.5
   L-Allo-threonine → Acetaldehyde + Glycine  (cytosol)
   Genes: WP_068500174.1

3. Threonine aldolase (THRAi), EC 4.1.2.5
   L-Threonine → Acetaldehyde + Glycine  (cytosol)
   Genes: WP_068500174.1